L-alanine degradation via transaminase pathway in Alca torda

Class: Amino-acid degradation. Proteins placed by automatic annotation (unreviewed entries).

Sub-pathway: pyruvate from L-alanine
Step 1 of 1: alanine transaminase (EC 2.6.1.2). Genes: Gpt2_0 (ALCTOR_R09041, A0A7K6YR85), Gpt2_1 (ALCTOR_R14671, A0A7K6Z4N3)
  L-alanine + 2-oxoglutarate = pyruvate + L-glutamate [RHEA:19453]
